A KEGG organism pathway
Organism: Aliarcobacter skirrowii (Prokaryotes > Bacteria > Campylobacterota > Aliarcobacter)
Genes are placed on KEGG's reference pathway by orthology. The organism may not use every step.

## Genes
  EI285_05560: 3'-5' exonuclease [K02342; EC 2.7.7.7]
  EI285_07825: 3'-5' exonuclease [K02342; EC 2.7.7.7]
  EI285_07855: 3'-5' exonuclease [K02342; EC 2.7.7.7]
  EI285_00645: DNA polymerase III subunit alpha [K02337; EC 2.7.7.7]
  EI285_08260: DNA polymerase III subunit gamma/tau [K02343; EC 2.7.7.7]
  EI285_04970: DNA polymerase III subunit delta' [K02341; EC 2.7.7.7]
  EI285_08600: hypothetical protein [K02340; EC 2.7.7.7]
  EI285_00010: DNA polymerase III subunit beta [K02338; EC 2.7.7.7]
  EI285_06915: replicative DNA helicase [K02314; EC 5.6.2.3]
  EI285_02435: DNA primase [K02316; EC 2.7.7.101]
  ssb (EI285_08590): single-stranded DNA-binding protein [K03111]
  EI285_03525: ribonuclease H [K03469; EC 3.1.26.4]
  EI285_05740: ribonuclease HI [K03469; EC 3.1.26.4]
  EI285_06180: ribonuclease HII [K03470; EC 3.1.26.4]
  ligA (EI285_03475): NAD-dependent DNA ligase LigA [K01972; EC 6.5.1.2]

The pathway described above: DNA replication - Aliarcobacter skirrowii
KEGG pathway ask03030
Class: Genetic Information Processing > Replication and repair
